One subsystem of AGORA2 Atopobium parvulum DSM 20469, a genome-scale metabolic model of Atopobium parvulum DSM 20469, version 2.01: 7 reactions and 6 genes.

1. b-galactosidase, EC 3.2.1.23
   H2O + Lactose -> D-Galactose + D-glucose  (cytosol)
   Genes: g.1956.peg.5 or g.1956.peg.5
   MetaNetX MNXR93705

2. Galactokinase, EC 2.7.1.6
   ATP + D-Galactose -> ADP + D-galactopyranose 1-phosphate + H+  (cytosol)
   Genes: g.1956.peg.1197
   MetaNetX MNXR32659

3. Galactose-1-Phosphate Uridylyltransferase, EC 2.7.7.10, 2.7.7.64
   D-galactopyranose 1-phosphate + H+ + UTP <-> Diphosphate + UDP-D-galactose(2-)  (cytosol)
   Genes: g.1956.peg.1243
   Rhea 14212; KEGG R00502; MetaNetX MNXR100014

4. UDPglucose 4-Epimerase, EC 5.1.3.2
   UDPglucose <-> UDP-D-galactose(2-)  (cytosol)
   Genes: g.1956.peg.883
   KEGG R00291; MetaNetX MNXR105057

5. UDPglucose-Hexose-1-Phosphate Uridylyltransferase, EC 2.7.7.12
   D-galactopyranose 1-phosphate + UDPglucose <-> D-Glucose 1-phosphate + UDP-D-galactose(2-)  (cytosol)
   KEGG R00955; MetaNetX MNXR105090

6. UTP-Glucose-1-Phosphate Uridylyltransferase, EC 2.7.7.9
   D-Glucose 1-phosphate + H+ + UTP <-> Diphosphate + UDPglucose  (cytosol)
   Genes: g.1956.peg.124
   MetaNetX MNXR69105

7. Tagatose-bisphosphate aldolase, EC 4.1.2.40
   D-Tagatose 1,6-biphosphate <-> Dihydroxyacetone phosphate + Glyceraldehyde 3-phosphate  (cytosol)
   Genes: g.1956.peg.473
   MetaNetX MNXR51075

Subsystem: Galactose metabolism